MapMan bin: RNA processing > mRNA silencing > miRNA pathway > miRNA biogenesis
Species: Chenopodium quinoa
Database: MapMan bin assignment (MapMan store resource 546)
Identifier: 16.5.2.1
Parent bin: RNA processing > mRNA silencing > miRNA pathway
Child terms with annotated genes: RNA processing > mRNA silencing > miRNA pathway > miRNA biogenesis > DCL1-HYL1 miRNA biogenesis complex (8); RNA processing > mRNA silencing > miRNA pathway > miRNA biogenesis > regulatory protein (DRB2) (6); RNA processing > mRNA silencing > miRNA pathway > miRNA biogenesis > RNA helicase (SMA1) (3); RNA processing > mRNA silencing > miRNA pathway > miRNA biogenesis > regulatory protein (RCF3) of HYL1-phosphorylation (2); RNA processing > mRNA silencing > miRNA pathway > miRNA biogenesis > pri-miRNA-DCL1 association factor (DAWDLE) (2); RNA processing > mRNA silencing > miRNA pathway > miRNA biogenesis > HYL1-interacting scaffold factor (CARP9) (2); RNA processing > mRNA silencing > miRNA pathway > miRNA biogenesis > regulatory RNA helicase (RH27/RH51) (3); RNA processing > mRNA silencing > miRNA pathway > miRNA biogenesis > methyltransferase (HEN1) (2); RNA processing > mRNA silencing > miRNA pathway > miRNA biogenesis > cytidylyltransferase (NTP2/6/7/8) (8)

RNA processing > mRNA silencing > miRNA pathway > miRNA biogenesis > DCL1-HYL1 miRNA biogenesis complex (8):
- aur62001612-ra
- aur62004575-ra
- aur62007234-ra
- aur62018766-ra
- aur62020168-ra
- aur62022688-ra
- aur62032169-ra
- aur62036928-ra

RNA processing > mRNA silencing > miRNA pathway > miRNA biogenesis > regulatory protein (DRB2) (6):
- aur62000946-ra
- aur62003391-ra
- aur62005024-ra
- aur62024963-ra
- aur62029436-ra
- aur62042191-ra

RNA processing > mRNA silencing > miRNA pathway > miRNA biogenesis > RNA helicase (SMA1) (3):
- aur62031600-ra
- aur62031727-ra
- aur62012474-ra

RNA processing > mRNA silencing > miRNA pathway > miRNA biogenesis > regulatory protein (RCF3) of HYL1-phosphorylation (2):
- aur62035554-ra
- aur62006073-ra

RNA processing > mRNA silencing > miRNA pathway > miRNA biogenesis > pri-miRNA-DCL1 association factor (DAWDLE) (2):
aur62008441-ra aur62021649-ra

RNA processing > mRNA silencing > miRNA pathway > miRNA biogenesis > HYL1-interacting scaffold factor (CARP9) (2):
- aur62038325-ra
- aur62023919-ra

RNA processing > mRNA silencing > miRNA pathway > miRNA biogenesis > regulatory RNA helicase (RH27/RH51) (3):
- aur62035300-ra
- aur62032667-ra
- aur62018779-ra

RNA processing > mRNA silencing > miRNA pathway > miRNA biogenesis > methyltransferase (HEN1) (2):
- aur62034030-ra
- aur62043099-ra

RNA processing > mRNA silencing > miRNA pathway > miRNA biogenesis > cytidylyltransferase (NTP2/6/7/8) (8):
- aur62004473-ra
- aur62006140-ra
- aur62006371-ra
- aur62019349-ra
- aur62023477-ra
- aur62024914-ra
- aur62029704-ra
- aur62030630-ra
